Organism: Paractinoplanes abujensis. Proteins placed by automatic annotation (unreviewed entries).

Sub-pathway: L-threonine from L-aspartate
Step 1 of 5: aspartate kinase (EC 2.7.2.4). Genes: BKA14_006498 (A0A7W7CZG1)
  L-aspartate + ATP = 4-phospho-L-aspartate + ADP [RHEA:23776]
Step 2 of 5: aspartate-semialdehyde dehydrogenase (EC 1.2.1.11). Genes: asd (BKA14_004645, A0A7W7CTM9), asd (BKA14_006499, A0A7W7D0B3)
  L-aspartate 4-semialdehyde + phosphate + NADP(+) = 4-phospho-L-aspartate + NADPH + H(+) [RHEA:24284]
Step 3 of 5: homoserine dehydrogenase (EC 1.1.1.3). Genes: BKA14_007205 (A0A7W7G5J4)
  L-homoserine + NAD(+) = L-aspartate 4-semialdehyde + NADH + H(+) [RHEA:15757]
  L-homoserine + NADP(+) = L-aspartate 4-semialdehyde + NADPH + H(+) [RHEA:15761]
Step 4 of 5: homoserine kinase (EC 2.7.1.39). Genes: thrB (BKA14_007211, A0A7W7CYN0)
  L-homoserine + ATP = O-phospho-L-homoserine + ADP + H(+) [RHEA:13985]
Step 5 of 5: threonine synthase (EC 4.2.3.1). Genes: BKA14_007206 (A0A7W7G462)
  O-phospho-L-homoserine + H2O = L-threonine + phosphate [RHEA:10840]

Pathway: L-threonine biosynthesis (amino-acid biosynthesis) in Paractinoplanes abujensis.
